Nucleotide metabolism > purines > catabolism > ureidoglycolate amidohydrolase
Oryza brachyantha, MapMan bin assignment (PLAZA 5.0)

Identifier: 6.1.5.10
Parent bin: Nucleotide metabolism > purines > catabolism

Genes assigned to this bin (1):
- LOC102704859 (ureidoglycolate hydrolase)
